Protoheme biosynthesis in Virgibacillus necropolis

Class: Porphyrin-containing compound metabolism. Proteins placed by automatic annotation (unreviewed entries).

Member: coproporphyrinogen III oxidase (coproporphyrin-forming) (EC 1.3.3.15). Genes: CFK40_16860 (A0A221MFY4)
  coproporphyrinogen III + 3 O2 = coproporphyrin III + 3 H2O2 [RHEA:43436]
Member: coproporphyrin ferrochelatase (EC 4.99.1.9). Genes: hemH (CFK40_16865, A0A221MFX0)
  Fe-coproporphyrin III + 2 H(+) = coproporphyrin III + Fe(2+) [RHEA:49572]
